Organism: Poseidonibacter parvus. Proteins placed by automatic annotation (unreviewed entries).

Sub-pathway: acetyl-CoA from acetate
Step 1 of 2: acetate kinase (EC 2.7.2.1). Genes: ackA (LPB137_03275, A0A1P8KK97)
  acetate + ATP = acetyl phosphate + ADP [RHEA:11352]

Pathway: acetyl-CoA biosynthesis (metabolic intermediate biosynthesis) in Poseidonibacter parvus.
